Pathway: Ascorbate and aldarate metabolism - Microbacterium azadirachtae
KEGG pathway maza00053
Organism: Microbacterium azadirachtae (Prokaryotes > Bacteria > Actinomycetota > Microbacterium)
Genes are placed on KEGG's reference pathway by orthology. The organism may not use every step.
Class: Metabolism > Carbohydrate metabolism

[Reactions]
* UDP-glucose => UDP-glucuronate. UDP-glucose + H2O + 2 NAD+ <=> UDP-glucuronate + 2 NADH + 2 H+ (R00286, EC 1.1.1.22). Catalysed by UDPglucose 6-dehydrogenase: NFX31_13690.
* L-Ribulose 5-phosphate <=> D-Xylulose 5-phosphate (R05850, EC 5.1.3.4). Catalysed by L-ribulose-5-phosphate 4-epimerase: NFX31_14905.
* L-Galactose => L-Galactono-1,4-lactone. L-Galactose + NAD+ <=> L-Galactono-1,4-lactone + NADH + H+ (R07675, EC 1.1.1.122). Catalysed by D-threo-aldose 1-dehydrogenase: NFX31_10040, NFX31_15030.
* D-Glucuronolactone <=> D-Glucarate. D-Glucuronolactone + NAD+ + 2 H2O <=> D-Glucarate + NADH + H+ (R02957, EC 1.2.1.3). Catalysed by aldehyde dehydrogenase (NAD+): NFX31_07165.
* 2,5-Dioxopentanoate <=> 2-Oxoglutarate. 2,5-Dioxopentanoate + NADP+ + H2O <=> 2-Oxoglutarate + NADPH + H+ (R00264, EC 1.2.1.3). Catalysed by aldehyde dehydrogenase (NAD+): NFX31_07165.
